Organism: Pan troglodytes. Proteins placed by automatic annotation (unreviewed entries).

Sub-pathway: IMP from AMP
Step 1 of 1: AMP deaminase (EC 3.5.4.6). Genes: AMPD2 (H2PZL1), AMPD1 (H2PZQ6), AMPD3 (H2Q364)
  AMP + H2O + H(+) = IMP + NH4(+) [RHEA:14777]

Sub-pathway: IMP from hypoxanthine
Step 1 of 1: hypoxanthine phosphoribosyltransferase (EC 2.4.2.8). Genes: PRTFDC1 (H2R333)
  IMP + diphosphate = hypoxanthine + 5-phospho-alpha-D-ribose 1-diphosphate [RHEA:17973]
Step 1 of 1: hypoxanthine phosphoribosyltransferase (EC 2.4.2.8). Genes: HPRT1 (K7C582)
  IMP + diphosphate = hypoxanthine + 5-phospho-alpha-D-ribose 1-diphosphate [RHEA:17973]
  GMP + diphosphate = guanine + 5-phospho-alpha-D-ribose 1-diphosphate [RHEA:25424]
Step 1 of 1: hypoxanthine phosphoribosyltransferase (EC 2.4.2.8). Genes: HPRT1 (H2QZ50)
  GMP + diphosphate = guanine + 5-phospho-alpha-D-ribose 1-diphosphate [RHEA:25424]
  IMP + diphosphate = hypoxanthine + 5-phospho-alpha-D-ribose 1-diphosphate [RHEA:17973]

Not placed at a step:
Other members. Genes: PRTFDC1 (K7B9K6), AMPD3 (K7DKJ2), AMPD2 (A0A2I3RHA1), HPRT1 (A0A2I3TC30)

Pathway: IMP biosynthesis via salvage pathway (purine metabolism) in Pan troglodytes.
